Metabolism of xenobiotics by cytochrome P450 in Pandoraea sputorum
Subsystem of 93222.14 (emmamglass/ProbioticsAndWomensHealth), a genome-scale metabolic model of Pandoraea sputorum. It holds 30 reactions and 33 genes.
The model file names no subsystems; reactions are grouped by the subsystem or pathway that their identifiers have in BiGG, VMH, KEGG or MetaCyc, so a group may be only a fragment of its pathway.
Identifiers like reh:H16_B0522 are KEGG genes, often of other species, which seem to stand in for this genome's matching genes.

1. glutathione-S-transferase (rxn16246_c), EC 2.5.1.18
   2,3-Epoxyaflatoxin B1 + GSH ⇌ Aflatoxin B1exo-8,9-epoxide-GSH  (cytosol)
   Genes: reh:H16_B0522 or pspu:NA29_06005 or tom:BWR18_04510 or sok:D0B54_16535 or bub:BW23_2331 or pspu:NA29_05820 or pspu:NA29_08245 or pspu:NA29_09065 or abs:AZOBR_p1130155 or hoh:Hoch_1299 or pspu:NA29_15165 or pspu:NA29_07495 or rei:IE4771_CH02449 or pspu:NA29_07750 or dja:HY57_09920 or pspu:NA29_19075 or pspu:NA29_04825 or cthe:Chro_0852 or pspu:NA29_24915 or hsi:BOX17_13615 or sjp:SJA_C1-19860

2. 1,1-Dichloroethylene-Epoxide:Glutathione S-(Chloroepoxyethyl)Transferase [2-(S-Glutathionyl)Acetyl-Chloride-Forming] (rxn04895_c), EC 2.5.1.18
   2,2-Dichlorooxirane + GSH ⇌ 2-(S-Glutathionyl)acetyl chloride + H+ + Cl-  (cytosol)
   Genes: reh:H16_B0522 or pspu:NA29_06005 or tom:BWR18_04510 or sok:D0B54_16535 or bub:BW23_2331 or pspu:NA29_05820 or pspu:NA29_08245 or pspu:NA29_09065 or abs:AZOBR_p1130155 or hoh:Hoch_1299 or pspu:NA29_15165 or pspu:NA29_07495 or rei:IE4771_CH02449 or pspu:NA29_07750 or dja:HY57_09920 or pspu:NA29_19075 or pspu:NA29_04825 or cthe:Chro_0852 or pspu:NA29_24915 or hsi:BOX17_13615 or sjp:SJA_C1-19860

3. Trichloroethene:Glutathione S-(1,2-Dichlorovinyl)Transferase (rxn04903_c), EC 2.5.1.18
   TCE + GSH ⇌ DCVG + H+ + Cl-  (cytosol)
   Genes: reh:H16_B0522 or pspu:NA29_06005 or tom:BWR18_04510 or sok:D0B54_16535 or bub:BW23_2331 or pspu:NA29_05820 or pspu:NA29_08245 or pspu:NA29_09065 or abs:AZOBR_p1130155 or hoh:Hoch_1299 or pspu:NA29_15165 or pspu:NA29_07495 or rei:IE4771_CH02449 or pspu:NA29_07750 or dja:HY57_09920 or pspu:NA29_19075 or pspu:NA29_04825 or cthe:Chro_0852 or pspu:NA29_24915 or hsi:BOX17_13615 or sjp:SJA_C1-19860

4. 2-(S-Glutathionyl)Acetyl-Chloride:Glutathione 2-(S-Glutathionyl)Acetyltransferase (rxn07181_c), EC 2.5.1.18
   GSH + 2-(S-Glutathionyl)acetyl chloride ⇌ 2-(S-Glutathionyl)acetyl glutathione + H+ + Cl-  (cytosol)
   Genes: reh:H16_B0522 or pspu:NA29_06005 or tom:BWR18_04510 or sok:D0B54_16535 or bub:BW23_2331 or pspu:NA29_05820 or pspu:NA29_08245 or pspu:NA29_09065 or abs:AZOBR_p1130155 or hoh:Hoch_1299 or pspu:NA29_15165 or pspu:NA29_07495 or rei:IE4771_CH02449 or pspu:NA29_07750 or dja:HY57_09920 or pspu:NA29_19075 or pspu:NA29_04825 or cthe:Chro_0852 or pspu:NA29_24915 or hsi:BOX17_13615 or sjp:SJA_C1-19860

5. Chloroacetyl-Chloride:Glutathione S-Chloroacetyltransferase (rxn04896_c), EC 2.5.1.18
   Chloroacetyl chloride + GSH ⇌ S-(2-Chloroacetyl)glutathione + H+ + Cl-  (cytosol)
   Genes: reh:H16_B0522 or pspu:NA29_06005 or tom:BWR18_04510 or sok:D0B54_16535 or bub:BW23_2331 or pspu:NA29_05820 or pspu:NA29_08245 or pspu:NA29_09065 or abs:AZOBR_p1130155 or hoh:Hoch_1299 or pspu:NA29_15165 or pspu:NA29_07495 or rei:IE4771_CH02449 or pspu:NA29_07750 or dja:HY57_09920 or pspu:NA29_19075 or pspu:NA29_04825 or cthe:Chro_0852 or pspu:NA29_24915 or hsi:BOX17_13615 or sjp:SJA_C1-19860

6. 1-Nitro-5-Hydroxy-6-Glutathionyl-5,6-Dihydronaphthalene Glutathione-Lyase (Epoxide-Forming) (rxn04832_c), EC 2.5.1.18
   1-Nitronaphthalene-5,6-oxide + GSH ⇌ 1-Nitro-5-hydroxy-6-glutathionyl-5,6-dihydronaphthalene  (cytosol)
   Genes: reh:H16_B0522 or pspu:NA29_06005 or tom:BWR18_04510 or sok:D0B54_16535 or bub:BW23_2331 or pspu:NA29_05820 or pspu:NA29_08245 or pspu:NA29_09065 or abs:AZOBR_p1130155 or hoh:Hoch_1299 or pspu:NA29_15165 or pspu:NA29_07495 or rei:IE4771_CH02449 or pspu:NA29_07750 or dja:HY57_09920 or pspu:NA29_19075 or pspu:NA29_04825 or cthe:Chro_0852 or pspu:NA29_24915 or hsi:BOX17_13615 or sjp:SJA_C1-19860

7. 1-Nitro-7-Hydroxy-8-Glutathionyl-7,8-Dihydronaphthalene Glutathione-Lyase (Epoxide-Forming) (rxn04830_c), EC 2.5.1.18
   1-Nitronaphthalene-7,8-oxide + GSH ⇌ 1-Nitro-7-hydroxy-8-glutathionyl-7,8-dihydronaphthalene  (cytosol)
   Genes: reh:H16_B0522 or pspu:NA29_06005 or tom:BWR18_04510 or sok:D0B54_16535 or bub:BW23_2331 or pspu:NA29_05820 or pspu:NA29_08245 or pspu:NA29_09065 or abs:AZOBR_p1130155 or hoh:Hoch_1299 or pspu:NA29_15165 or pspu:NA29_07495 or rei:IE4771_CH02449 or pspu:NA29_07750 or dja:HY57_09920 or pspu:NA29_19075 or pspu:NA29_04825 or cthe:Chro_0852 or pspu:NA29_24915 or hsi:BOX17_13615 or sjp:SJA_C1-19860

8. 2,3-Dihydro-2-S-Glutathionyl-3-Hydroxy Bromobenzene Glutathione-Lyase (Epoxide-Forming) (rxn04873_c), EC 2.5.1.18
   Bromobenzene-2,3-oxide + GSH ⇌ 2,3-Dihydro-2-S-glutathionyl-3-hydroxy bromobenzene  (cytosol)
   Genes: reh:H16_B0522 or pspu:NA29_06005 or tom:BWR18_04510 or sok:D0B54_16535 or bub:BW23_2331 or pspu:NA29_05820 or pspu:NA29_08245 or pspu:NA29_09065 or abs:AZOBR_p1130155 or hoh:Hoch_1299 or pspu:NA29_15165 or pspu:NA29_07495 or rei:IE4771_CH02449 or pspu:NA29_07750 or dja:HY57_09920 or pspu:NA29_19075 or pspu:NA29_04825 or cthe:Chro_0852 or pspu:NA29_24915 or hsi:BOX17_13615 or sjp:SJA_C1-19860

9. (1S)-Hydroxy-(2S)-Glutathionyl-1,2-Dihydronaphthalene Glutathione-Lyase (Epoxide-Forming) (rxn04811_c), EC 2.5.1.18
   (1S,2R)-Naphthalene epoxide + GSH ⇌ (1S)-Hydroxy-(2S)-glutathionyl-1,2-dihydronaphthalene  (cytosol)
   Genes: reh:H16_B0522 or pspu:NA29_06005 or tom:BWR18_04510 or sok:D0B54_16535 or bub:BW23_2331 or pspu:NA29_05820 or pspu:NA29_08245 or pspu:NA29_09065 or abs:AZOBR_p1130155 or hoh:Hoch_1299 or pspu:NA29_15165 or pspu:NA29_07495 or rei:IE4771_CH02449 or pspu:NA29_07750 or dja:HY57_09920 or pspu:NA29_19075 or pspu:NA29_04825 or cthe:Chro_0852 or pspu:NA29_24915 or hsi:BOX17_13615 or sjp:SJA_C1-19860

10. S-(2,2-Dichloro-1-Hydroxy)Ethyl-Glutathione 2,2-Dichloroacetaldehyde-Lyase (Glutathione-Forming) (rxn04894_c), EC 2.5.1.18
   2,2-Dichloroacetaldehyde + GSH ⇌ S-(2,2-Dichloro-1-hydroxy)ethyl glutathione  (cytosol)
   Genes: reh:H16_B0522 or pspu:NA29_06005 or tom:BWR18_04510 or sok:D0B54_16535 or bub:BW23_2331 or pspu:NA29_05820 or pspu:NA29_08245 or pspu:NA29_09065 or abs:AZOBR_p1130155 or hoh:Hoch_1299 or pspu:NA29_15165 or pspu:NA29_07495 or rei:IE4771_CH02449 or pspu:NA29_07750 or dja:HY57_09920 or pspu:NA29_19075 or pspu:NA29_04825 or cthe:Chro_0852 or pspu:NA29_24915 or hsi:BOX17_13615 or sjp:SJA_C1-19860

11. 4,5-Dihydro-4-Hydroxy-5-S-Glutathionyl-Benzo[A]Pyrene Glutathione-Lyase (Epoxide-Forming) (rxn04886_c), EC 2.5.1.18
   Benzo[a]pyrene-4,5-oxide + GSH ⇌ 4,5-Dihydro-4-hydroxy-5-S-glutathionyl-benzo[a]pyrene  (cytosol)
   Genes: reh:H16_B0522 or pspu:NA29_06005 or tom:BWR18_04510 or sok:D0B54_16535 or bub:BW23_2331 or pspu:NA29_05820 or pspu:NA29_08245 or pspu:NA29_09065 or abs:AZOBR_p1130155 or hoh:Hoch_1299 or pspu:NA29_15165 or pspu:NA29_07495 or rei:IE4771_CH02449 or pspu:NA29_07750 or dja:HY57_09920 or pspu:NA29_19075 or pspu:NA29_04825 or cthe:Chro_0852 or pspu:NA29_24915 or hsi:BOX17_13615 or sjp:SJA_C1-19860

12. 2-Bromoacetaldehyde:Glutathione S-(Formylmethyl)Transferase (rxn31883_c), EC 2.5.1.18
   2-Bromoacetaldehyde + GSH ⇌ HBr + S-(Formylmethyl)glutathione + H+  (cytosol)
   Genes: reh:H16_B0522 or pspu:NA29_06005 or tom:BWR18_04510 or sok:D0B54_16535 or bub:BW23_2331 or pspu:NA29_05820 or pspu:NA29_08245 or pspu:NA29_09065 or abs:AZOBR_p1130155 or hoh:Hoch_1299 or pspu:NA29_15165 or pspu:NA29_07495 or rei:IE4771_CH02449 or pspu:NA29_07750 or dja:HY57_09920 or pspu:NA29_19075 or pspu:NA29_04825 or cthe:Chro_0852 or pspu:NA29_24915 or hsi:BOX17_13615 or sjp:SJA_C1-19860

13. 1,2-Dibromoethane:Glutathione Ethylenetransferase (rxn32152_c), EC 2.5.1.18
   1,2-Dibromoethane + GSH ⇌ Glutathione episulfonium ion + H+ + 2 HBr  (cytosol)
   Genes: reh:H16_B0522 or pspu:NA29_06005 or tom:BWR18_04510 or sok:D0B54_16535 or bub:BW23_2331 or pspu:NA29_05820 or pspu:NA29_08245 or pspu:NA29_09065 or abs:AZOBR_p1130155 or hoh:Hoch_1299 or pspu:NA29_15165 or pspu:NA29_07495 or rei:IE4771_CH02449 or pspu:NA29_07750 or dja:HY57_09920 or pspu:NA29_19075 or pspu:NA29_04825 or cthe:Chro_0852 or pspu:NA29_24915 or hsi:BOX17_13615 or sjp:SJA_C1-19860

14. (1R)-Glutathionyl-(2R)-Hydroxy-1,2-Dihydronaphthalene Glutathione-Lyase (Epoxide-Forming) (rxn04810_c), EC 2.5.1.18
   GSH + (1S,2R)-Naphthalene epoxide ⇌ (1R)-Glutathionyl-(2R)-hydroxy-1,2-dihydronaphthalene  (cytosol)
   Genes: reh:H16_B0522 or pspu:NA29_06005 or tom:BWR18_04510 or sok:D0B54_16535 or bub:BW23_2331 or pspu:NA29_05820 or pspu:NA29_08245 or pspu:NA29_09065 or abs:AZOBR_p1130155 or hoh:Hoch_1299 or pspu:NA29_15165 or pspu:NA29_07495 or rei:IE4771_CH02449 or pspu:NA29_07750 or dja:HY57_09920 or pspu:NA29_19075 or pspu:NA29_04825 or cthe:Chro_0852 or pspu:NA29_24915 or hsi:BOX17_13615 or sjp:SJA_C1-19860

15. 3,4-Dihydro-3-Hydroxy-4-S-Glutathionyl Bromobenzene Glutathione-Lyase (Epoxide-Forming) (rxn04872_c), EC 2.5.1.18
   Bromobenzene-3,4-oxide + GSH ⇌ 3,4-Dihydro-3-hydroxy-4-S-glutathionyl bromobenzene  (cytosol)
   Genes: reh:H16_B0522 or pspu:NA29_06005 or tom:BWR18_04510 or sok:D0B54_16535 or bub:BW23_2331 or pspu:NA29_05820 or pspu:NA29_08245 or pspu:NA29_09065 or abs:AZOBR_p1130155 or hoh:Hoch_1299 or pspu:NA29_15165 or pspu:NA29_07495 or rei:IE4771_CH02449 or pspu:NA29_07750 or dja:HY57_09920 or pspu:NA29_19075 or pspu:NA29_04825 or cthe:Chro_0852 or pspu:NA29_24915 or hsi:BOX17_13615 or sjp:SJA_C1-19860

16. 1-Nitro-5-Glutathionyl-6-Hydroxy-5,6-Dihydronaphthalene Glutathione-Lyase (Epoxide-Forming) (rxn04833_c), EC 2.5.1.18
   GSH + 1-Nitronaphthalene-5,6-oxide ⇌ 1-Nitro-5-glutathionyl-6-hydroxy-5,6-dihydronaphthalene  (cytosol)
   Genes: reh:H16_B0522 or pspu:NA29_06005 or tom:BWR18_04510 or sok:D0B54_16535 or bub:BW23_2331 or pspu:NA29_05820 or pspu:NA29_08245 or pspu:NA29_09065 or abs:AZOBR_p1130155 or hoh:Hoch_1299 or pspu:NA29_15165 or pspu:NA29_07495 or rei:IE4771_CH02449 or pspu:NA29_07750 or dja:HY57_09920 or pspu:NA29_19075 or pspu:NA29_04825 or cthe:Chro_0852 or pspu:NA29_24915 or hsi:BOX17_13615 or sjp:SJA_C1-19860

17. (1R)-Hydroxy-(2R)-Glutathionyl-1,2-Dihydronaphthalene Glutathione-Lyase (Epoxide-Forming) (rxn04809_c), EC 2.5.1.18
   (1R,2S)-Naphthalene epoxide + GSH ⇌ (1R)-Hydroxy-(2R)-glutathionyl-1,2-dihydronaphthalene  (cytosol)
   Genes: reh:H16_B0522 or pspu:NA29_06005 or tom:BWR18_04510 or sok:D0B54_16535 or bub:BW23_2331 or pspu:NA29_05820 or pspu:NA29_08245 or pspu:NA29_09065 or abs:AZOBR_p1130155 or hoh:Hoch_1299 or pspu:NA29_15165 or pspu:NA29_07495 or rei:IE4771_CH02449 or pspu:NA29_07750 or dja:HY57_09920 or pspu:NA29_19075 or pspu:NA29_04825 or cthe:Chro_0852 or pspu:NA29_24915 or hsi:BOX17_13615 or sjp:SJA_C1-19860

18. 1-Nitro-7-Glutathionyl-8-Hydroxy-7,8-Dihydronaphthalene Glutathione-Lyase (Epoxide-Forming) (rxn04831_c), EC 2.5.1.18
   GSH + 1-Nitronaphthalene-7,8-oxide ⇌ 1-Nitro-7-glutathionyl-8-hydroxy-7,8-dihydronaphthalene  (cytosol)
   Genes: reh:H16_B0522 or pspu:NA29_06005 or tom:BWR18_04510 or sok:D0B54_16535 or bub:BW23_2331 or pspu:NA29_05820 or pspu:NA29_08245 or pspu:NA29_09065 or abs:AZOBR_p1130155 or hoh:Hoch_1299 or pspu:NA29_15165 or pspu:NA29_07495 or rei:IE4771_CH02449 or pspu:NA29_07750 or dja:HY57_09920 or pspu:NA29_19075 or pspu:NA29_04825 or cthe:Chro_0852 or pspu:NA29_24915 or hsi:BOX17_13615 or sjp:SJA_C1-19860

19. Trichloroethanol:NAD+ oxidoreductase (rxn32682_c), EC 1.1.1.1
   Chloral hydrate + NADH + H+ ⇌ Trichloroethanol + H2O + NAD  (cytosol)
   Genes: rme:Rmet_4943 or pspu:NA29_00220 or reh:H16_B0517 or reh:H16_B1699 or jar:G7057_08870 or pspu:NA29_16180 or std:SPPN_10495 or trb:HB776_18375 or rpe:RPE_2019

20. bromobenzene-3,4-oxide hydrolase (rxn04874_c), EC 3.3.2.9
   H2O + Bromobenzene-3,4-oxide ⇌ Bromobenzene-3,4-dihydrodiol  (cytosol)
   Genes: fal:FRAAL1691

21. (1R,2S)-naphthalene 1,2-oxide hydrolase (rxn15644_c), EC 3.3.2.9
   H2O + (1R,2S)-Naphthalene epoxide ⇌ trans-1,2-Dihydronaphthalene-1,2-diol  (cytosol)
   Genes: fal:FRAAL1691

22. epoxide hydrolase (rxn16247_c), EC 3.3.2.9
   H2O + 2,3-Epoxyaflatoxin B1 ⇌ Aflatoxin B1 diol  (cytosol)
   Genes: fal:FRAAL1691

23. microsomal epoxide hydrolase (rxn16254_c), EC 3.3.2.9
   1a,11b-Dihydro-4,9-dimethylbenz[a]anthra[3,4-b]oxirene + H2O ⇌ trans-3,4-Dihydro-3,4-dihydroxy-7,12-dimethylbenz[a]anthracene  (cytosol)
   Genes: fal:FRAAL1691

24. (1S,2R)-naphthalene 1,2-oxide hydrolase (rxn32737_c), EC 3.3.2.9
   H2O + (1S,2R)-Naphthalene epoxide ⇌ 1,2-Dihydronaphthalene-1,2-diol  (cytosol)
   Genes: fal:FRAAL1691

25. benzo[a]pyrene-7,8-oxide hydrolase (rxn15651_c), EC 3.3.2.9
   Benzo[a]pyrene-7,8-oxide + H2O ⇌ Benzo[a]pyrene-cis-7,8-dihydrodiol  (cytosol)
   Genes: fal:FRAAL1691

26. 7,8-dihydro-7-hydroxy-8-S-glutathionyl-benzo[a]pyrene hydrolase (rxn15652_c), EC 2.5.1.18
   Benzo[a]pyrene-cis-7,8-dihydrodiol + GSH ⇌ 7,8-Dihydro-7-hydroxy-8-S-glutathionyl-benzo[a]pyrene + H2O  (cytosol)
   Genes: reh:H16_B0522 or pspu:NA29_06005 or tom:BWR18_04510 or sok:D0B54_16535 or bub:BW23_2331 or pspu:NA29_05820 or pspu:NA29_08245 or pspu:NA29_09065 or abs:AZOBR_p1130155 or hoh:Hoch_1299 or pspu:NA29_15165 or pspu:NA29_07495 or rei:IE4771_CH02449 or pspu:NA29_07750 or dja:HY57_09920 or pspu:NA29_19075 or pspu:NA29_04825 or cthe:Chro_0852 or pspu:NA29_24915 or hsi:BOX17_13615 or sjp:SJA_C1-19860

27. 1-nitronaphthalene-5,6-oxide hydrolase (rxn04834_c), EC 3.3.2.9
   H2O + 1-Nitronaphthalene-5,6-oxide ⇌ 1,2-Dihydro-5-nitro-1,2-naphthalenediol  (cytosol)
   Genes: fal:FRAAL1691

28. microsomal epoxide hydrolase (rxn16280_c), EC 3.3.2.9
   7,12-Dimethylbenz[a]anthracene 5,6-oxide + H2O ⇌ trans-5,6-Dihydro-5,6-dihydroxy-7,12-dimethylbenz[a]anthracene  (cytosol)
   Genes: fal:FRAAL1691

29. bromobenzene-2,3-oxide hydrolase (rxn04875_c), EC 3.3.2.9
   H2O + Bromobenzene-2,3-oxide ⇌ Bromobenzene-2,3-dihydrodiol  (cytosol)
   Genes: fal:FRAAL1691

30. carbonyl reductase (rxn16257_c), EC 1.1.1.146, 1.1.1.184, 1.3.1.20
   NNK (carcinogen) + NADPH + H+ ⇌ 4-(Methylnitrosamino)-1-(3-pyridyl)-1-butanol + NADP  (cytosol)
   Genes: mbd:MEBOL_004511 or hoh:Hoch_4302

Genes: reh:H16_B0522, pspu:NA29_06005, tom:BWR18_04510, sok:D0B54_16535, bub:BW23_2331, pspu:NA29_05820, pspu:NA29_08245, pspu:NA29_09065, abs:AZOBR_p1130155, hoh:Hoch_1299, pspu:NA29_15165, pspu:NA29_07495, rei:IE4771_CH02449, pspu:NA29_07750, dja:HY57_09920, pspu:NA29_19075, pspu:NA29_04825, cthe:Chro_0852, pspu:NA29_24915, hsi:BOX17_13615, sjp:SJA_C1-19860, rme:Rmet_4943, pspu:NA29_00220, reh:H16_B0517, reh:H16_B1699, jar:G7057_08870, pspu:NA29_16180, std:SPPN_10495, trb:HB776_18375, rpe:RPE_2019, fal:FRAAL1691, mbd:MEBOL_004511, hoh:Hoch_4302